Pathway: Sulfoquinovose metabolism - Billgrantia tianxiuensis
KEGG pathway htx00566
Organism: Billgrantia tianxiuensis (Prokaryotes > Bacteria > other Gammaproteobacteria > Billgrantia)
Projected from a reference pathway through KEGG orthologs, so not all of it need apply to this organism.
Only part of this genome's gene assignments is listed here.

Reactions
- (2R)-3-Sulfolactate <=> 3-Sulfopyruvate. (2R)-3-Sulfolactate + NAD+ <=> 3-Sulfopyruvate + NADH + H+ (R07136, EC 1.1.1.37). Catalysed by malate dehydrogenase: EKK97_16985.
